AGORA2 Aeromonas veronii AVNIH1: Methionine and cysteine metabolism
Organism: Aeromonas veronii AVNIH1
23 reactions and 18 genes.

- O-Acetyl-L-homoserine + Hydrogen sulfide → Acetate + H+ + L-homocysteine in the cytosol. O-acetylhomoserine (thiol)-lyase (EC 2.5.1.49), encoded by Aeromonas_veronii_AVNIH1__.RAST.CDS.630 or Aeromonas_veronii_AVNIH1__.RAST.CDS.2849.
- O-Acetyl-L-homoserine + Reduced thioredoxin + thiosulfate(2-) ⇌ Acetate + H+ + L-homocysteine + Sulfite + Oxidized thioredoxin in the cytosol. O-Acetyl-L-homoserine acetate-lyase (EC 2.5.1.49), encoded by Aeromonas_veronii_AVNIH1__.RAST.CDS.2849 or Aeromonas_veronii_AVNIH1__.RAST.CDS.630.
- O-Acetyl-L-serine + Reduced thioredoxin + thiosulfate(2-) ⇌ Acetate + L-cysteine + H+ + Sulfite + Oxidized thioredoxin in the cytosol. cysteine synthase (Thiosulfate) (EC 2.5.1.47), encoded by Aeromonas_veronii_AVNIH1__.RAST.CDS.1352.
- O-Acetyl-L-homoserine + L-cysteine → Acetate + L-cystathionine + H+ in the cytosol. O-Acetyl-L-homoserine succinate-lyase (adding cysteine) (EC 2.5.1.48), encoded by Aeromonas_veronii_AVNIH1__.RAST.CDS.2109.
- L-cystathionine + H2O → L-homocysteine + Ammonium + Pyruvate in the cytosol. cystathionine b-lyase (EC 4.4.1.8), encoded by Aeromonas_veronii_AVNIH1__.RAST.CDS.3701.
- S-Adenosyl-L-homocysteine + H2O ⇌ Adenosine + L-homocysteine in the cytosol. Adenosylhomocysteinase (EC 3.3.1.1), encoded by Aeromonas_veronii_AVNIH1__.RAST.CDS.3921.
- S-Adenosyl-L-methionine + L-homocysteine → S-Adenosyl-L-homocysteine + H+ + L-methionine in the cytosol. homocysteine S-methyltransferase (EC 2.1.1.10), encoded by Aeromonas_veronii_AVNIH1__.RAST.CDS.1009.
- 5 Methyltetrahydropteroyltri L glutamate + S-Adenosyl-L-homocysteine + H+ ⇌ S-Adenosyl-L-methionine + Tetrahydropteroyltri L glutamate in the cytosol. Methyltransferase (EC 2.1.1.-), encoded by Aeromonas_veronii_AVNIH1__.RAST.CDS.83.
- S-Adenosyl-L-homocysteine + H2O ⇌ Adenine + S-Ribosyl-L-homocysteine in the cytosol. S-adenosylhomocysteine nucleosidase reversible (EC 3.2.2.9), encoded by Aeromonas_veronii_AVNIH1__.RAST.CDS.4191 and Aeromonas_veronii_AVNIH1__.RAST.CDS.4191.
- S-Ribosyl-L-homocysteine → 4,5-dihydroxy-2,3-pentanedione + L-homocysteine in the cytosol. S-ribosylhomocysteine cleavage enzyme (EC 4.4.1.21), encoded by Aeromonas_veronii_AVNIH1__.RAST.CDS.1994.
- L-homocysteine + S-Methyl-L-methionine → H+ + 2 L-methionine in the cytosol. Homocysteine Methyltransferase (EC 2.1.1.10), encoded by Aeromonas_veronii_AVNIH1__.RAST.CDS.1009.
- ATP + H2O + L-methionine → S-Adenosyl-L-methionine + phosphate + Diphosphate in the cytosol. Methionine Adenosyltransferase (EC 2.5.1.6), encoded by Aeromonas_veronii_AVNIH1__.RAST.CDS.1505.
- L-Methionine Sulfoxide + Reduced thioredoxin ⇌ H2O + L-methionine + Oxidized thioredoxin in the cytosol. L-methionine-S-oxide reductase, reversible (EC 1.8.4.13, 1.8.4.14), encoded by Aeromonas_veronii_AVNIH1__.RAST.CDS.868.
- 5-Methyltetrahydrofolate + L-homocysteine ⇌ H+ + L-methionine + 5,6,7,8-Tetrahydrofolate in the cytosol. 5-MethyltetrahydrofolateL-homocysteine S-methyltransferase (EC 2.1.1.13), encoded by Aeromonas_veronii_AVNIH1__.RAST.CDS.2172.
- 5 Methyltetrahydropteroyltri L glutamate + L-homocysteine → L-methionine + Tetrahydropteroyltri L glutamate in the cytosol. 5 methyltetrahydropteroyltriglutamate homocysteine S methyltransferase (EC 2.1.1.14), encoded by Aeromonas_veronii_AVNIH1__.RAST.CDS.83.
- L-cysteine + O-Succinyl-L-homoserine ⇌ L-cystathionine + H+ + Succinate in the cytosol. O-succinylhomoserine lyase reversible (EC 4.2.99.9), encoded by Aeromonas_veronii_AVNIH1__.RAST.CDS.2109.
- L-homoserine + Succinyl-CoA → CoA + O-Succinyl-L-homoserine in the cytosol. homoserine O-succinyltransferase (EC 2.3.1.46), encoded by Aeromonas_veronii_AVNIH1__.RAST.CDS.3123.
- Hydrogen sulfide + O-Succinyl-L-homoserine → H+ + L-homocysteine + Succinate in the cytosol. O-succinylhomoserine lyase (H2S), irreversible (EC 4.2.99.9), encoded by Aeromonas_veronii_AVNIH1__.RAST.CDS.2849.
- H2O + O-Succinyl-L-homoserine → 2-Oxobutanoate + H+ + Ammonium + Succinate in the cytosol. O-succinylhomoserine lyase (elimination), encoded by Aeromonas_veronii_AVNIH1__.RAST.CDS.2109.
- Phosphoadenosine phosphosulfate + Reduced thioredoxin → 2 H+ + adenosine 3,5-bismonophosphate(4-) + Sulfite + Oxidized thioredoxin in the cytosol. RE3009C, encoded by Aeromonas_veronii_AVNIH1__.RAST.CDS.3561 and unknown gene.
- Acetyl-CoA + L-serine → O-Acetyl-L-serine + CoA in the cytosol. Serine acetyltransferase (EC 2.3.1.30), encoded by Aeromonas_veronii_AVNIH1__.RAST.CDS.2434.
- O-Acetyl-L-serine + Hydrogen sulfide → Acetate + L-cysteine + H+ in the cytosol. cysteine synthase (EC 2.5.1.47), encoded by Aeromonas_veronii_AVNIH1__.RAST.CDS.1352.
- L-serine → Ammonium + Pyruvate in the cytosol. L-Serine Ammonia-Lyase Ec:4.3.1.17, encoded by (Aeromonas_veronii_AVNIH1__.RAST.CDS.522 or Aeromonas_veronii_AVNIH1__.RAST.CDS.523) and (Aeromonas_veronii_AVNIH1__.RAST.CDS.522 or Aeromonas_veronii_AVNIH1__.RAST.CDS.523).